Organism: Rubrobacter xylanophilus DSM 9941. Proteins placed by automatic annotation (unreviewed entries).

Sub-pathway: S-adenosyl-L-methionine from L-methionine
Step 1 of 1: methionine adenosyltransferase (EC 2.5.1.6). Genes: metK (Rxyl_1470, Q1AVZ6)
  L-methionine + ATP + H2O = S-adenosyl-L-methionine + phosphate + diphosphate [RHEA:21080]

Pathway: S-adenosyl-L-methionine biosynthesis (amino-acid biosynthesis) in Rubrobacter xylanophilus DSM 9941.
